5-phospho-alpha-D-ribose 1-diphosphate biosynthesis in Acinetobacter lanii

Class: Metabolic intermediate biosynthesis. Proteins placed by automatic annotation (unreviewed entries).

Sub-pathway: 5-phospho-alpha-D-ribose 1-diphosphate from D-ribose 5-phosphate (route I)
Step 1 of 1: ribose-phosphate diphosphokinase (EC 2.7.6.1). Genes: prs (G8D99_11220, A0A6G8S5U7)
  D-ribose 5-phosphate + ATP = 5-phospho-alpha-D-ribose 1-diphosphate + AMP + H(+) [RHEA:15609]
